Organism: Solanum lycopersicum
Source: MapMan bin assignment (MapMan store resource 539)

Class-B endo-1,4-beta-glucanase (3):
Cel2, cel7, cellulase

Class-C endo-1,4-beta-glucanase (3):
- LOC101246575 (endoglucanase 5)
- Solyc12g055970
- Cel8 (endo-beta-1,4-D-glucanase)

MapMan bin: Cell wall organisation > cellulose > cellulose modification
Identifier: 21.1.3
Parent bin: Cell wall organisation > cellulose
Child terms with annotated genes: Cell wall organisation > cellulose > cellulose modification > class-B endo-1,4-beta-glucanase (3); Cell wall organisation > cellulose > cellulose modification > class-C endo-1,4-beta-glucanase (3)
